# Integrated stress response (ISR) signaling pathway - Candidatus Filomicrobium marinum Y
KEGG pathway fiy04156
Organism: Candidatus Filomicrobium marinum Y (Prokaryotes > Bacteria > Alphaproteobacteria > Filomicrobium)
Genes are placed on KEGG's reference pathway by orthology. The organism may not use every step.
Class: Cellular Processes > Cell growth and death

[Genes]
- BN1229_v1_tRNA29: tRNA-Met [K14230]
- BN1229_v1_tRNA32: tRNA-Met [K14230]
- BN1229_v1_tRNA35: tRNA-Met [K14230]
- dnaK (BN1229_v1_0853): chaperone Hsp70 in DNA biosynthesis/cell division [K04043]
- groEL (BN1229_v1_0189): chaperone Hsp60, peptide-dependent ATPase, heat shock protein [K04077; EC 5.6.1.7]
- groEL (BN1229_v1_2404): chaperone Hsp60, peptide-dependent ATPase, heat shock protein [K04077; EC 5.6.1.7]
- BN1229_v1_2194: Gamma-glutamyl cyclotransferase [K07232; EC 4.3.2.7]
